Path2Models BMID000000141559: Pyruvate metabolism
Organism: Aerococcus urinae (strain ACS-120-V-Col10a)
38 reactions and 50 genes.
The model assigns no subsystems; reactions are grouped by the KEGG pathway of their KEGG reaction, so a group may be only a fragment of its pathway. Arrows are two-way because the pipeline did not curate directions.

reaction | equation | compartment | EC | gene rule | PMID
Acetyl-CoA:acetyl-CoA C-acetyltransferase | CoA + acetoacetyl-CoA(4-) <=> 2 acetyl-CoA(4-) | intracellular | 2.3.1.16, 2.3.1.9 | HMPREF9243_1160 | -
acetyl-CoA:enzyme N6-(dihydrolipoyl)lysine S-acetyltransferase | dihydrolipoylprotein + acetyl-CoA(4-) <=> CoA + [Dihydrolipoyllysine-residue acetyltransferase] S-acetyldihydrolipoyllysine | intracellular | 2.3.1.12 | HMPREF9243_1525 or HMPREF9243_1601 or HMPREF9243_1526 or HMPREF9243_1527 or HMPREF9243_1528 or HMPREF9243_1600 or HMPREF9243_1602 or HMPREF9243_1603 | -
R03270 | H(+) + [Dihydrolipoyllysine-residue acetyltransferase] S-acetyldihydrolipoyllysine + Thiamine diphosphate <=> 2-Hydroxyethyl-ThPP + Enzyme N6-(lipoyl)lysine | intracellular | 1.2.4.1 | HMPREF9243_1526 or HMPREF9243_1527 or HMPREF9243_1602 or HMPREF9243_1603 or HMPREF9243_1525 or HMPREF9243_1528 or HMPREF9243_1600 or HMPREF9243_1601 | -
pyruvate:thiamin diphosphate acetaldehydetransferase (decarboxylating) | H(+) + H(+) + pyruvate + Thiamine diphosphate <=> CO(2) + 2-Hydroxyethyl-ThPP | intracellular | 1.2.4.1, 2.2.1.6, 4.1.1.1 | HMPREF9243_1526 or HMPREF9243_1527 or HMPREF9243_1602 or HMPREF9243_1603 or HMPREF9243_1525 or HMPREF9243_1528 or HMPREF9243_1600 or HMPREF9243_1601 or MetaCyc_GI3R_1582_MONOMER or MetaCyc_GI3R_1583_MONOMER | -
phosphate:oxaloacetate carboxy-lyase (adding phosphate;phosphoenolpyruvate-forming) | H(+) + oxaloacetate + phosphate <=> CO(2) + H2O + phosphoenolpyruvate | intracellular | 4.1.1.31 | HMPREF9243_1989 | -
Pyruvate:oxygen 2-oxidoreductase (phosphorylating) | H(+) + pyruvate + dioxygen + phosphate <=> CO(2) + hydrogen peroxide + acetyl phosphate(2-) | intracellular | 1.2.3.3 | HMPREF9243_0738 or MetaCyc_GI3R_733_MONOMER | -
acetyl-CoA:phosphate acetyltransferase | CoA + acetyl phosphate(2-) <=> acetyl-CoA(4-) + phosphate | intracellular | 2.3.1.8 | HMPREF9243_0683 or MetaCyc_GI3R_678_MONOMER | -
acetaldehyde:NAD+ oxidoreductase (CoA-acetylating) | H(+) + NADH(2-) + acetyl-CoA(4-) <=> CoA + acetaldehyde + NAD(+) | intracellular | 1.2.1.10 | HMPREF9243_0076 or MetaCyc_GI3R_1121_MONOMER | -
Acetaldehyde:NAD+ oxidoreductase | H2O + acetaldehyde + NAD(+) <=> 2 H(+) + NADH(2-) + acetate | intracellular | 1.17.1.4, 1.2.1.18, 1.2.1.19, 1.2.1.21, 1.2.1.22, 1.2.1.24, 1.2.1.28, 1.2.1.3, 1.2.1.31, 1.2.1.32, 1.2.1.36, 1.2.1.39, 1.2.1.41, 1.2.1.46, 1.2.1.47, 1.2.1.48, 1.2.1.5, 1.2.1.69, 1.2.1.8, 1.5.1.12 | HMPREF9243_1816 or MetaCyc_GI3R_1121_MONOMER | -
ATP:acetate phosphotransferase | acetyl phosphate(2-) + ADP <=> acetate + ATP | intracellular | 2.7.2.1, 2.7.2.15 | HMPREF9243_0953 or MetaCyc_GI3R_946_MONOMER | -
Acetyl-CoA:propanoate CoA-transferase | acetate + propionyl-CoA(4-) <=> acetyl-CoA(4-) + propionate | intracellular | 2.8.3.1 | HMPREF9243_1161 | -
Acetyl-CoA:carbon-dioxide ligase (ADP-forming) | H(+) + malonyl-CoA(5-) + ADP + phosphate <=> acetyl-CoA(4-) + ATP + bicarbonate | intracellular | 6.4.1.2 | HMPREF9243_0983 or HMPREF9243_0985 or HMPREF9243_0986 or HMPREF9243_0987 | -
Pyruvate:carbon-dioxide ligase (ADP-forming) | pyruvate + ATP + bicarbonate <=> H(+) + oxaloacetate + ADP + phosphate | intracellular | 6.4.1.1 | HMPREF9243_1586 or MetaCyc_GI3R_1566_MONOMER | -
(S)-Lactate:oxaloacetate oxidoreductase | pyruvate + (S)-malate <=> (S)-lactate + oxaloacetate | intracellular | 1.1.99.7 | HMPREF9243_0564 or HMPREF9243_0952 | -
(S)-Lactate:NAD+ oxidoreductase | H(+) + NADH(2-) + pyruvate <=> (S)-lactate + NAD(+) | intracellular | 1.1.1.27 | HMPREF9243_0564 or HMPREF9243_0952 or MetaCyc_GI3R_945_MONOMER | -
(S)-Lactate:ferricytochrome-c 2-oxidoreductase | 2 H(+) + pyruvate + 2 ferrocytochrome c <=> (S)-lactate + 2 ferricytochrome c | intracellular | 1.1.2.3 | HMPREF9243_0564 or HMPREF9243_0952 | -
(S)-lactaldehyde:NAD+ oxidoreductase | H2O + (S)-lactaldehyde + NAD(+) <=> 2 H(+) + NADH(2-) + (S)-lactate | intracellular | 1.2.1.-, 1.2.1.21, 1.2.1.22 | - | -
enzyme N6-(dihydrolipoyl)lysine:NAD+ oxidoreductase | H(+) + NADH(2-) + Enzyme N6-(lipoyl)lysine <=> dihydrolipoylprotein + NAD(+) | intracellular | 1.8.1.4 | HMPREF9243_1528 or HMPREF9243_1600 or HMPREF9243_2050 or HMPREF9243_2051 or HMPREF9243_2052 or HMPREF9243_1525 or HMPREF9243_1526 or HMPREF9243_1527 or HMPREF9243_1601 or HMPREF9243_1602 or HMPREF9243_1603 | -
(R)-Lactate:NAD+ oxidoreductase | H(+) + NADH(2-) + pyruvate <=> (R)-lactate + NAD(+) | intracellular | 1.1.1.28 | HMPREF9243_0236 or HMPREF9243_0581 or HMPREF9243_1838 or MetaCyc_GI3R_234_MONOMER or MetaCyc_GI3R_577_MONOMER or MetaCyc_GI3R_1813_MONOMER | -
(R)-S-Lactoylglutathione hydrolase | H(+) + (R)-lactate + glutathione <=> (R)-S-lactoylglutathionate(1-) + H2O | intracellular | 3.1.2.6 | - | -
(R)-S-Lactoylglutathione methylglyoxal-lyase (isomerizing) | methylglyoxal + glutathione <=> (R)-S-lactoylglutathionate(1-) | intracellular | 4.4.1.5 | HMPREF9243_1197 or MetaCyc_GI3R_1185_MONOMER | -
(R)-Lactaldehyde:NAD+ 2-oxidoreductase | H2O + NAD(+) + (R)-lactaldehyde <=> 2 H(+) + NADH(2-) + (R)-lactate | intracellular | 1.2.1.21, 1.2.1.23 | - | -
(S)-malate:NAD+ oxidoreductase | H(+) + NADH(2-) + oxaloacetate <=> NAD(+) + (S)-malate | intracellular | 1.1.1.299, 1.1.1.37, 1.1.1.38 | MetaCyc_GI3R_560_MONOMER | -
(S)-malate hydro-lyase (fumarate-forming) | H2O + fumarate(2-) <=> (S)-malate | intracellular | 4.2.1.2 | - | -
acetyl-CoA:glyoxylate C-acetyltransferase (thioester-hydrolysing, carboxymethyl-forming) | H2O + acetyl-CoA(4-) + glyoxylate <=> H(+) + CoA + (S)-malate | intracellular | 2.3.3.9, 4.1.3.2 | - | -
ATP:oxaloacetate carboxy-lyase (transphosphorylating;phosphoenolpyruvate-forming) | CO(2) + ADP + phosphoenolpyruvate <=> ATP + oxaloacetate | intracellular | 4.1.1.49 | HMPREF9243_1989 | -
GTP:oxaloacetate carboxy-lyase (adding GTP;phosphoenolpyruvate-forming) | H(+) + oxaloacetate + GTP <=> CO(2) + GDP(2-) + phosphoenolpyruvate | intracellular | 4.1.1.32 | HMPREF9243_1989 | -
pyruvate:ferredoxin 2-oxidoreductase (CoA-acetylating) | H(+) + CO(2) + reduced ferredoxin + acetyl-CoA(4-) <=> CoA + oxidized ferredoxin + pyruvate | intracellular | 1.2.7.-, 1.2.7.1 | HMPREF9243_1525 or HMPREF9243_1526 or HMPREF9243_1527 or HMPREF9243_1528 or HMPREF9243_1600 or HMPREF9243_1601 or HMPREF9243_1602 or HMPREF9243_1603 | -
ATP:pyruvate 2-O-phosphotransferase | pyruvate + ATP <=> H(+) + ADP + phosphoenolpyruvate | intracellular | 2.7.1.40 | HMPREF9243_1372 or MetaCyc_GI3R_1356_MONOMER | -
NTP:pyruvate O2-phosphotransferase | pyruvate + ribonucleoside triphosphate <=> ribonucleoside diphosphate + phosphoenolpyruvate | intracellular | 2.7.1.40 | HMPREF9243_1372 | -
ITP:oxaloacetate carboxy-lyase (adding ITP; phosphoenolpyruvate-forming) | H(+) + CO(2) + phosphoenolpyruvate + IDP <=> ITP(3-) + oxaloacetate | intracellular | 4.1.1.32, 4.1.1.49 | HMPREF9243_1989 | -
oxaloacetate carboxy-lyase (pyruvate-forming) | H(+) + oxaloacetate <=> CO(2) + pyruvate | intracellular | 1.1.1.38, 1.1.1.40, 4.1.1.-, 4.1.1.3 | HMPREF9243_1586 | -
Acetyl-CoA:formate C-acetyltransferase | CoA + pyruvate <=> acetyl-CoA(4-) + formate | intracellular | 1.97.1.4, 2.3.1.54 | HMPREF9243_1525 or HMPREF9243_1526 or HMPREF9243_1527 or HMPREF9243_1528 or HMPREF9243_1600 or HMPREF9243_1601 or HMPREF9243_1602 or HMPREF9243_1603 | -
ATP:pyruvate,water phosphotransferase | H2O + pyruvate + ATP <=> 2 H(+) + AMP + phosphoenolpyruvate + phosphate | intracellular | 2.7.9.2 | HMPREF9243_1372 | -
Acetaldehyde:NADP+ oxidoreductase | H2O + NADP(+) + acetaldehyde <=> 2 H(+) + acetate + NADPH | intracellular | 1.2.1.3, 1.2.1.4, 1.2.1.5 | HMPREF9243_1816 | -
Acetyl phosphate phosphohydrolase | H2O + acetyl phosphate(2-) <=> H(+) + acetate + phosphate | intracellular | 3.6.1.7 | HMPREF9243_1391 | -
diphosphate:acetate phosphotransferase | acetyl phosphate(2-) + phosphate <=> diphosphate(3-) + acetate | intracellular | 2.7.2.12 | HMPREF9243_0953 | -
Succinate:ubiquinone oxidoreductase | succinate(2-) + Ubiquinone <=> Ubiquinol + fumarate(2-) | intracellular | 1.3.5.1 | HMPREF9243_0102 or HMPREF9243_0220 or HMPREF9243_0355 or HMPREF9243_0557 | -